Organism: Marinomonas rhizomae. Proteins placed by automatic annotation (unreviewed entries).

Sub-pathway: glutaryl-CoA from L-lysine
Step 6 of 6: dihydrolipoyllysine-residue succinyltransferase (EC 2.3.1.61). Genes: DFP80_104115 (A0A366JB65)
  N(6)-[(R)-dihydrolipoyl]-L-lysyl-[protein] + succinyl-CoA = N(6)-[(R)-S(8)-succinyldihydrolipoyl]-L-lysyl-[protein] + CoA [RHEA:15213]

Pathway: L-lysine degradation via saccharopine pathway (amino-acid degradation) in Marinomonas rhizomae.
